Organism: Streptomyces aurantiacus. Proteins placed by automatic annotation (unreviewed entries).

Sub-pathway: (S)-ureidoglycolate from allantoate (aminidohydrolase route)
Step 1 of 1: allantoicase (EC 3.5.3.4). Genes: alc (GCM10017557_14900, A0A7G1NVY4)
  allantoate + H2O = (S)-ureidoglycolate + urea [RHEA:11016]

Pathway: (S)-allantoin degradation (nitrogen metabolism) in Streptomyces aurantiacus.
